Organism: Gossypium hirsutum
Source: MapMan bin assignment (PLAZA 5.0)

Genes assigned to this bin (14):
Gohir.D04G170100, Gohir.A01G196700, Gohir.D05G320760, Gohir.D01G219600, Gohir.D09G111200, Gohir.A04G125300, Gohir.A08G028100, Gohir.D10G182480, Gohir.A08G144400, Gohir.D08G165400, Gohir.D08G038900, Gohir.D01G186900, Gohir.A09G114500, Gohir.A01G229700

MapMan bin: Solute transport > carrier-mediated transport > MOP superfamily > MATE family > metal-citrate complex transporter (FRD)
Identifier: 24.2.4.1.3
Parent bin: Solute transport > carrier-mediated transport > MOP superfamily > MATE family
